phaeogem Undaria pinnatifida, a genome-scale metabolic model of Undaria pinnatifida: subsystems with one or two reactions (part 8 of 10)

1. RXN-14517
   guanine37 in tRNAPhe + S-adenosyl-L-methionine → an N1-methylguanine37 in tRNAPhe + S-adenosyl-L-homocysteine + H+  (cytosol)
   Genes: (UNPIN3249CG0020 and UNPIN0211CG0080) or (UNPIN3249CG0020) or (UNPIN0211CG0080)
Subsystem: methylwyosine biosynthesis

1. RXN-14517
   guanine37 in tRNAPhe + S-adenosyl-L-methionine → an N1-methylguanine37 in tRNAPhe + S-adenosyl-L-homocysteine + H+  (cytosol)
   Genes: (UNPIN3249CG0020 and UNPIN0211CG0080) or (UNPIN3249CG0020) or (UNPIN0211CG0080)
Subsystem: 7-(3-amino-3-carboxypropyl)-wyosine biosynthesis

1. RXN-14528
   S-adenosyl-L-methionine + 7-[(3S)-(3-amino-3-carboxypropyl)]-wyosine37 in tRNAPhe → 7-[(3S)-4-methoxy-(3-amino-3-carboxypropyl)]-wyosine37 in tRNAPhe + S-adenosyl-L-homocysteine  (cytosol)
   Genes: UNPIN0117CG0180
2. RXN-14520
   S-adenosyl-L-methionine + 7-[(3S)-4-methoxy-(3-amino-3-carboxypropyl)]-wyosine37 in tRNAPhe + CO2 → wybutosine37 in tRNAPhe + S-adenosyl-L-homocysteine + 2 H+  (cytosol)
   Genes: UNPIN0117CG0180
Subsystem: wybutosine biosynthesis

1. RXN-14561
   UDP-α-D-galactose + α-D-GalNAc-(1→3)-α-D-GalNAc-PP-Und → β-D-Gal-(1→3)-α-D-GalNAc-(1→3)-α-D-GalNAc-PP-Und + UDP + H+  (cytosol)
   Genes: (UNPIN0031CG0240) or (UNPIN2148CG0020) or (UNPIN0029CG0280) or (UNPIN2148CG0010 and UNPIN2148CG0020 and UNPIN0835CG0010) or (UNPIN2148CG0010 and UNPIN0835CG0010) or (UNPIN0177CG0200)
Subsystem: Escherichia coli serotype O:127 O antigen biosynthesis

1. RXN-14561
   UDP-α-D-galactose + α-D-GalNAc-(1→3)-α-D-GalNAc-PP-Und → β-D-Gal-(1→3)-α-D-GalNAc-(1→3)-α-D-GalNAc-PP-Und + UDP + H+  (cytosol)
   Genes: (UNPIN0031CG0240) or (UNPIN2148CG0020) or (UNPIN0029CG0280) or (UNPIN2148CG0010 and UNPIN2148CG0020 and UNPIN0835CG0010) or (UNPIN2148CG0010 and UNPIN0835CG0010) or (UNPIN0177CG0200)
Subsystem: Escherichia coli serotype O:86 O antigen biosynthesis

1. ATP:L-threonyl,bicarbonate adenylyltransferase
   L-threonine + hydrogencarbonate + ATP ⇌ (L-threonylcarbamoyl)adenylate + H2O + diphosphate  (cytosol)
   Genes: UNPIN0121CG0160
2. RXN-14570
   (L-threonylcarbamoyl)adenylate + an adenine37 in tRNA → an N6-L-threonylcarbamoyladenine37 in tRNA + AMP + H+  (cytosol)
   Genes: (UNPIN0112CG0130) or (UNPIN1030CG0070 and UNPIN1214CG0030) or (UNPIN0050CG0300 and UNPIN1883CG0050 and UNPIN0050CG0290 and UNPIN0050CG0310)
Subsystem: N6-L-threonylcarbamoyladenosine37-modified tRNA biosynthesis

1. delta(3,5)-delta(2,4)-dienoyl-CoA isomerase
   (3E,5Z)-tetradeca-3,5-dienoyl-CoA ⇌ (2E,4E)-tetradeca-2,4-dienoyl-CoA  (cytosol)
   Genes: (UNPIN0213CG0230) or (UNPIN0489CG0180)
Subsystem: oleate beta-oxidation (reductase-dependent, yeast)

1. RXN-14753
   D-galactopyranuronate ⇌ aldehydo-D-galacturonate  (cytosol)
Subsystem: D-galacturonate degradation IV

1. RXN-14753
   D-galactopyranuronate ⇌ aldehydo-D-galacturonate  (cytosol)
Subsystem: UDP-alpha-D-galacturonate biosynthesis II (from D-galacturonate)

1. RXN-14753
   D-galactopyranuronate ⇌ aldehydo-D-galacturonate  (cytosol)
2. UDPglucuronate 4-epimerase
   UDP-α-D-glucuronate ⇌ UDP-α-D-galacturonate  (cytosol)
   Genes: UNPIN0214CG0150
Subsystem: L-ascorbate biosynthesis V (euglena, D-galacturonate pathway)

1. RXN-14812
   keto-D-fructose 6-phosphate ⇌ β-D-fructofuranose 6-phosphate  (cytosol)
Subsystem: lincomycin A biosynthesis

1. RXN-14932
   (R)-2-hydroxyglutarate + an oxidized electron carrier → 2-oxoglutarate + a reduced two electron carrier  (cytosol)
   Genes: (UNPIN0657CG0050) or (UNPIN0384CG0090) or (UNPIN0657CG0120)
Subsystem: L-lysine degradation V

1. 1-acylglycerol-3-phosphate O-acyltransferase
   oleoyl-CoA + 1-oleoyl-sn-glycerol 3-phosphate → bisoleoyl phosphatidate + coenzyme A  (cytosol)
   Genes: (UNPIN0081CG0220) or (UNPIN0049CG0150) or (UNPIN0171CG0100) or (UNPIN1855CG0010 and UNPIN0227CG0050) or (UNPIN0073CG0410) or (UNPIN0803CG0070 and UNPIN1215CG0010) or (UNPIN0073CG0080) or (UNPIN1411CG0040 and UNPIN0107CG0330) or (UNPIN0001CG1360) or (UNPIN0111CG0150)
2. phospholipase A2
   bisoleoyl phosphatidate + H2O → 1-oleoyl-sn-glycerol 3-phosphate + oleate + H+  (cytosol)
   Genes: (UNPIN0073CG0410) or (UNPIN0269CG0020) or (UNPIN0455CG0130) or (UNPIN0803CG0070 and UNPIN1215CG0010) or (UNPIN0095CG0320) or (UNPIN0494CG0010) or (UNPIN1399CG0030 and UNPIN0333CG0030 and UNPIN1455CG0020 and UNPIN0333CG0050 and UNPIN1399CG0010 and UNPIN0333CG0090 and UNPIN0893CG0020 and UNPIN0333CG0040 and UNPIN0893CG0030 and UNPIN0893CG0010 and UNPIN0333CG0020 and UNPIN1399CG0020) or (UNPIN1855CG0010 and UNPIN0227CG0050) or (UNPIN0004CG0790) or (UNPIN0491CG0010 and UNPIN2190CG0030) or (UNPIN2364CG0020 and UNPIN3311CG0020 and UNPIN1348CG0030) or (UNPIN0021CG0120) or (UNPIN0100CG0060)
Subsystem: phospholipid remodeling (phosphatidate, yeast)

1. palmitoyl-CoA Z11-desaturase
   palmitoyl-CoA + 2 a ferrocytochrome b5 + dioxygen + 2 H+ → (11Z)-hexadecenoyl-CoA + 2 a ferricytochrome b5 + 2 H2O  (cytosol)
   Genes: UNPIN0166CG0070
Subsystem: bombykol biosynthesis

1. RXN-15121
   (2Z)-2-aminobut-2-enoate → 2-iminobutanoate  (cytosol)
2. RXN-15123
   2-iminobutanoate + H2O + H+ → 2-oxobutanoate + ammonium  (cytosol)
   Genes: UNPIN0169CG0090
Subsystem: hypoglycin biosynthesis

1. RXN-15121
   (2Z)-2-aminobut-2-enoate → 2-iminobutanoate  (cytosol)
2. RXN-15123
   2-iminobutanoate + H2O + H+ → 2-oxobutanoate + ammonium  (cytosol)
   Genes: UNPIN0169CG0090
Subsystem: L-methionine degradation II

1. RXN-15124
   2-aminoprop-2-enoate → 2-iminopropanoate  (cytosol)
2. RXN-15127
   2-iminopropanoate + H2O → pyruvate + ammonium  (cytosol)
   Genes: UNPIN0169CG0090
Subsystem: D-serine degradation

1. RXN-15124
   2-aminoprop-2-enoate → 2-iminopropanoate  (cytosol)
2. RXN-15127
   2-iminopropanoate + H2O → pyruvate + ammonium  (cytosol)
   Genes: UNPIN0169CG0090
Subsystem: L-serine degradation

1. RXN-15124
   2-aminoprop-2-enoate → 2-iminopropanoate  (cytosol)
2. RXN-15127
   2-iminopropanoate + H2O → pyruvate + ammonium  (cytosol)
   Genes: UNPIN0169CG0090
Subsystem: L-cysteine degradation II

1. RXN-15124
   2-aminoprop-2-enoate → 2-iminopropanoate  (cytosol)
2. RXN-15127
   2-iminopropanoate + H2O → pyruvate + ammonium  (cytosol)
   Genes: UNPIN0169CG0090
Subsystem: felinine and 3-methyl-3-sulfanylbutan-1-ol biosynthesis

1. RXN-15124
   2-aminoprop-2-enoate → 2-iminopropanoate  (cytosol)
2. RXN-15127
   2-iminopropanoate + H2O → pyruvate + ammonium  (cytosol)
   Genes: UNPIN0169CG0090
Subsystem: L-tryptophan degradation II (via pyruvate)

1. lanosterol esterase
   lanosteryl oleate + H2O → lanosterol + oleate + H+  (cytosol)
   Genes: (UNPIN3048CG0010) or (UNPIN0073CG0410) or (UNPIN3048CG0010 and UNPIN0350CG0130) or (UNPIN0350CG0130)
2. ergosterol esterase
   ergosteryl oleate + H2O → ergosterol + oleate + H+  (cytosol)
   Genes: (UNPIN3048CG0010 and UNPIN0350CG0130) or (UNPIN0073CG0410) or (UNPIN3048CG0010) or (UNPIN0350CG0130)
Subsystem: sterol:steryl ester interconversion (yeast)

1. RXN-15205
   UDP-N-acetyl-α-D-glucosamine + a [protein]-(L-serine/L-threonine) → UDP + a [protein] N-acetyl-β-D-glucosaminy-(L-serine/L-threonine) + H+  (cytosol)
   Genes: (UNPIN0118CG0370) or (UNPIN0069CG0330) or (UNPIN0094CG0200) or (UNPIN0825CG0040) or (UNPIN0005CG0250) or (UNPIN0118CG0350 and UNPIN3416CG0010) or (UNPIN3416CG0010) or (UNPIN0118CG0350) or (UNPIN0725CG0020) or (UNPIN0012CG0870) or (UNPIN0812CG0050) or (UNPIN0091CG0150) or (UNPIN0118CG0090) or (UNPIN0103CG0100) or (UNPIN0045CG0170)
Subsystem: protein O-[N-acetyl]-glucosylation

1. ceramide:phosphatidylcholine cholinephosphotransferase
   a sphingosine ceramide + a phosphatidylcholine → an N-acyl-sphingosylphosphorylcholine + a 1,2-diacyl-sn-glycerol  (cytosol)
   Genes: (predicted_E_fasciculatus_M_contig73_17047_1_vs_LG14) or (predicted_C_linearis_contig53_12302_1_vs_LG14) or (predicted_Ec_21_004030_1_vs_LG14) or (predicted_S_latissima_F_contig359_10446_1_vs_LG14) or (predicted_P_lacustris_contig654_13144_1_vs_LG14) or (predicted_SJ20972_vs_LG14) or (predicted_S_firma_M_contig1108_1020_1_vs_LG14) or (predicted_C_okamuranus_00085_vs_LG14) or (predicted_M_clavaeformis_F_contig315_10240_1_vs_LG14) or (predicted_E_siliculosus_1a_M_contig201_6266_1_vs_LG14) or (predicted_Ecto_sp6_S_contig88_17890_1_vs_LG14) or (predicted_H_elongata_contig50496_12294_1_vs_LG14) or (predicted_P_fluviatile_contig19_3500_1_vs_LG14)
2. Sphingomyelin cholinephosphohydrolase
   an N-acyl-sphingosylphosphorylcholine + H2O → a sphingosine ceramide + phosphocholine + H+  (cytosol)
   Genes: (UNPIN0256CG0100) or (UNPIN0365CG0030) or (UNPIN0256CG0080) or (UNPIN0256CG0090 and UNPIN0256CG0080 and UNPIN0256CG0100)
Subsystem: sphingomyelin metabolism

1. ceramide:phosphatidylcholine cholinephosphotransferase
   a sphingosine ceramide + a phosphatidylcholine → an N-acyl-sphingosylphosphorylcholine + a 1,2-diacyl-sn-glycerol  (cytosol)
   Genes: (predicted_E_fasciculatus_M_contig73_17047_1_vs_LG14) or (predicted_C_linearis_contig53_12302_1_vs_LG14) or (predicted_Ec_21_004030_1_vs_LG14) or (predicted_S_latissima_F_contig359_10446_1_vs_LG14) or (predicted_P_lacustris_contig654_13144_1_vs_LG14) or (predicted_SJ20972_vs_LG14) or (predicted_S_firma_M_contig1108_1020_1_vs_LG14) or (predicted_C_okamuranus_00085_vs_LG14) or (predicted_M_clavaeformis_F_contig315_10240_1_vs_LG14) or (predicted_E_siliculosus_1a_M_contig201_6266_1_vs_LG14) or (predicted_Ecto_sp6_S_contig88_17890_1_vs_LG14) or (predicted_H_elongata_contig50496_12294_1_vs_LG14) or (predicted_P_fluviatile_contig19_3500_1_vs_LG14)
2. Sphingomyelin cholinephosphohydrolase
   an N-acyl-sphingosylphosphorylcholine + H2O → a sphingosine ceramide + phosphocholine + H+  (cytosol)
   Genes: (UNPIN0256CG0100) or (UNPIN0365CG0030) or (UNPIN0256CG0080) or (UNPIN0256CG0090 and UNPIN0256CG0080 and UNPIN0256CG0100)
Subsystem: sphingolipid biosynthesis (mammals)

1. luteolin triglucoronide β-glucuronidase
   luteolin 7-O-[β-D-glucosyluronate-(1,2)-β-D-glucosiduronate]-4'-O-β-D-glucosiduronate + H2O → luteolin 7-O-β-D-diglucuronide + β-D-glucuronate  (cytosol)
   Genes: UNPIN0509CG0200
2. luteolin monoglucuronide β-glucuronidase
   luteolin 7-O-β-D-glucuronide + H2O → luteolin + β-D-glucuronate + H+  (cytosol)
   Genes: UNPIN0509CG0200
Subsystem: luteolin triglucuronide degradation

1. RXN-15682
   3-benzyl-3,6 -bis(cysteinylglycine)- 6-(hydroxymethyl)-diketopiperazine + 2 H2O → 3-benzyl-3,6 -bis(cysteinyl)- 6-(hydroxymethyl)-diketopiperazine + 2 glycine  (cytosol)
   Genes: (UNPIN0089CG0200) or (UNPIN0089CG0230) or (UNPIN0089CG0230 and UNPIN0089CG0200)
2. FAD-dependent 3-benzyl-3,6 -dithio-6-(hydroxymethyl)-diketopiperazine dithiol oxidase
   3-benzyl-3,6 -dithio-6-(hydroxymethyl)-diketopiperazine + dioxygen → 3-benzyl-3,6 -disulfide-6-(hydroxymethyl)-diketopiperazine + hydrogen peroxide  (cytosol)
   Genes: (UNPIN0244CG0120) or (UNPIN0844CG0030) or (UNPIN0617CG0010 and UNPIN1214CG0070) or (UNPIN0345CG0120) or (UNPIN0318CG0060) or (UNPIN0270CG0110) or (UNPIN0196CG0050) or (UNPIN0844CG0050)
Subsystem: gliotoxin biosynthesis

1. RXN-15740
   a menaquinone + sn-glycerol 3-phosphate → a menaquinol + glycerone phosphate  (cytosol)
   Genes: (UNPIN1681CG0020) or (UNPIN0020CG0270) or (UNPIN0248CG0100)
Subsystem: glycerol-3-phosphate to hydrogen peroxide electron transport

1. RXN-15740
   a menaquinone + sn-glycerol 3-phosphate → a menaquinol + glycerone phosphate  (cytosol)
   Genes: (UNPIN1681CG0020) or (UNPIN0020CG0270) or (UNPIN0248CG0100)
Subsystem: nitrate reduction IX (dissimilatory)

1. nitrite reductase (NO-forming)
   nitrite + a reduced cytochrome c551 + 2 H+ ⇌ an oxidized cytochrome c551 + nitric oxide + H2O  (extracellular)
   Genes: (UNPIN0484CG0020 and UNPIN0735CG0120) or (UNPIN0484CG0040) or (UNPIN0484CG0030) or (UNPIN0484CG0030 and UNPIN0484CG0020 and UNPIN0735CG0120) or (UNPIN0002CG0140 and UNPIN0002CG0510) or (UNPIN0002CG0510)
Subsystem: nitrate reduction I (denitrification)

1. RXN-15909
   a linear malto-oligosaccharide + H2O → β-maltose  (cytosol)
   Genes: (UNPIN0754CG0130) or (UNPIN0922CG0060)
2. alpha-1,4-glucosidase
   maltose + H2O → 2 D-glucopyranose  (cytosol)
   Genes: (UNPIN0485CG0020) or (UNPIN0319CG0050) or (UNPIN2151CG0010)
Subsystem: starch degradation I

1. RXN-15985
   (3Z)-phycoerythrobilin → (3E)-phycoerythrobilin  (cytosol)
2. RXN-17523
   protoheme + 3 dioxygen + 6 a reduced ferredoxin [iron-sulfur] cluster + 8 H+ → (Z,Z)-biliverdin-IX α + Fe2+ + carbon monoxide + 6 an oxidized ferredoxin [iron-sulfur] cluster + 3 H2O  (cytosol)
   Genes: UNPIN0299CG0090
Subsystem: phycoerythrobilin biosynthesis II

1. RXN-16121
   1-[18-hydroxyoeoyl]-2-[18-hydroxy-lioleoyl]-sn-glycerol 3-phosphate + H2O → 1-[18-hydroxyoeoyl]-2-[18-hydroxy-linoleoyl]-sn-glycerol + phosphate  (cytosol)
   Genes: (UNPIN0820CG0060) or (UNPIN0001CG0550) or (UNPIN0156CG0150) or (UNPIN0098CG0170) or (UNPIN0187CG0090) or (UNPIN2284CG0010 and UNPIN0522CG0030)
Subsystem: stigma estolide biosynthesis

1. RXN-16574
   S-sulfinatoglutathione + H2O → glutathione + sulfite + H+  (cytosol)
Subsystem: sulfide oxidation III (to sulfite)

1. RXN-16574
   S-sulfinatoglutathione + H2O → glutathione + sulfite + H+  (cytosol)
Subsystem: sulfur oxidation I (aerobic)

1. RXN-16602
   ω-saturated C55 dolichol phosphate + GDP-α-D-mannose → β-D-mannosyl-(C55 ω-saturated dolichyl phosphate) + GDP  (cytosol)
   Genes: (UNPIN0002CG0920) or (UNPIN1236CG0040) or (UNPIN0487CG0070)
Subsystem: protein N-glycosylation (Haloferax volcanii)

1. RXN-16637
   an L-cysteinyl-[tRNACys] + H2O → L-cysteine + a tRNACys + H+  (cytosol)
   Genes: (UNPIN0855CG0070) or (UNPIN0062CG0140) or (UNPIN1077CG0040 and UNPIN1298CG0040) or (UNPIN0104CG0130) or (UNPIN0157CG0020) or (UNPIN0344CG0100)
Subsystem: L-cysteine biosynthesis II (tRNA-dependent)

1. RXN-16821
   a [3-mercaptopyruvate sulfurtransferase]-S-sulfanyl-L-cysteine + a 5-taurinomethyluridine in tRNA + ATP + a reduced two electron carrier → a 5-taurinomethyl-2-thiouridine in tRNA + a [3-mercaptopyruvate sulfurtransferase]-L-cysteine + AMP + diphosphate + an oxidized electron carrier + H+  (cytosol)
   Genes: UNPIN0690CG0060
Subsystem: tRNA-uridine 2-thiolation (mammalian mitochondria)

1. RXN-17104
   geranyl diphosphate + H2O → geranyl monophosphate + phosphate + H+  (cytosol)
   Genes: (UNPIN0453CG0040 and UNPIN2994CG0020) or (UNPIN0453CG0040) or (UNPIN2994CG0020)
Subsystem: geraniol biosynthesis (cytosol)

1. RXN-17253
   epoxypheophorbide a + H2O → red chlorophyll catabolite  (cytosol)
Subsystem: chlorophyll a degradation II

1. RXN-17253
   epoxypheophorbide a + H2O → red chlorophyll catabolite  (cytosol)
Subsystem: chlorophyll a degradation I

1. RXN-17480
   bacteriochlorophyllide b + geranylgeranyl diphosphate + H+ → geranylgeranyl bacteriochlorophyllide b + diphosphate  (cytosol)
   Genes: UNPIN0031CG0050
Subsystem: bacteriochlorophyll b biosynthesis

1. RXN-17523
   protoheme + 3 dioxygen + 6 a reduced ferredoxin [iron-sulfur] cluster + 8 H+ → (Z,Z)-biliverdin-IX α + Fe2+ + carbon monoxide + 6 an oxidized ferredoxin [iron-sulfur] cluster + 3 H2O  (cytosol)
   Genes: UNPIN0299CG0090
Subsystem: heme degradation II

1. RXN-17523
   protoheme + 3 dioxygen + 6 a reduced ferredoxin [iron-sulfur] cluster + 8 H+ → (Z,Z)-biliverdin-IX α + Fe2+ + carbon monoxide + 6 an oxidized ferredoxin [iron-sulfur] cluster + 3 H2O  (cytosol)
   Genes: UNPIN0299CG0090
Subsystem: phycoviolobilin biosynthesis

1. RXN-17523
   protoheme + 3 dioxygen + 6 a reduced ferredoxin [iron-sulfur] cluster + 8 H+ → (Z,Z)-biliverdin-IX α + Fe2+ + carbon monoxide + 6 an oxidized ferredoxin [iron-sulfur] cluster + 3 H2O  (cytosol)
   Genes: UNPIN0299CG0090
Subsystem: phycocyanobilin biosynthesis

1. RXN-17626
   1,1-dihydroxypropan-2-one → methylglyoxal + H2O  (cytosol)
Subsystem: acetone degradation I (to methylglyoxal)

1. RXN-17737
   a 1-(1-alkenyl)-sn-glycero-3-phosphocholine + H2O → a 1-alk-1-enyl-sn-glycerol + phosphocholine + H+  (cytosol)
   Genes: UNPIN0365CG0030
2. RXN-17738
   a 1-O-(alk-1-enyl)-sn-glycero-3-phosphoethanolamine + H2O → a 1-alk-1-enyl-sn-glycerol + O-phosphoethanolamine + H+  (cytosol)
   Genes: UNPIN0365CG0030
Subsystem: plasmalogen degradation

1. RXN-17951
   glyphosate + dioxygen + H2O → (aminomethyl)phosphonate + glyoxylate + hydrogen peroxide  (cytosol)
   Genes: UNPIN0196CG0060
Subsystem: glyphosate degradation II

1. RXN-18446
   ATP + 3-methylbutanoate + coenzyme A → diphosphate + AMP + 3-methylbutanoyl-CoA  (cytosol)
   Genes: UNPIN1365CG0040
Subsystem: lupulone and humulone biosynthesis

1. RXN-18447
   ATP + isobutanoate + coenzyme A → diphosphate + AMP + isobutanoyl-CoA  (cytosol)
   Genes: UNPIN1365CG0040
Subsystem: colupulone and cohumulone biosynthesis

1. RXN-18448
   ATP + 2-methylbutanoate + coenzyme A → diphosphate + AMP + (2S)-2-methylbutanoyl-CoA  (cytosol)
   Genes: UNPIN1365CG0040
Subsystem: adlupulone and adhumulone biosynthesis

1. 1.10.2.2-RXN
   a ubiquinol [cytosol] + 2 an oxidized [NapC protein] [extracellular] → a ubiquinone [cytosol] + 2 H+ [extracellular] + 2 a reduced [NapC protein] [extracellular]
   Genes: (UNPIN0018CG0100) or (UNPIN0188CG0070) or (UNPIN0522CG0040)
2. sn-glycerol 3-phosphate:ubiquinone oxidoreductase
   a ubiquinone + sn-glycerol 3-phosphate → a ubiquinol + glycerone phosphate  (cytosol)
   Genes: (UNPIN0020CG0270) or (UNPIN1681CG0020) or (UNPIN0248CG0100)
Subsystem: nitrate reduction X (dissimilatory, periplasmic)

1. RXN-18591
   D-erythronate + NAD+ → 2-dehydro-D-erythronate + NADH + H+  (cytosol)
   Genes: (UNPIN1156CG0040 and UNPIN2776CG0010) or (UNPIN1480CG0010 and UNPIN1632CG0010) or (UNPIN1156CG0040 and UNPIN1480CG0010 and UNPIN1632CG0010 and UNPIN2776CG0010)
Subsystem: D-erythronate degradation II

1. menaquinol-cytochrome c reductase
   a menaquinol [cytosol] + 2 an oxidized [NrfB protein] [extracellular] → a menaquinone [cytosol] + 2 a reduced [NrfB protein] [extracellular] + 2 H+ [extracellular]
   Genes: (UNPIN0018CG0100) or (UNPIN0188CG0070) or (UNPIN0522CG0040)
Subsystem: formate to nitrite electron transfer

1. RXN-18693
   a thiocarboxylated [SAMP] C-terminal glycine + a uridine34 in tRNA + ATP + H2O → a [SAMP] C-terminal glycine + a 2-thiouridine34 in tRNA + AMP + diphosphate + 2 H+  (cytosol)
   Genes: UNPIN0690CG0060
2. RXN-18694
   cyclic pyranopterin phosphate + 2 a thiocarboxylated [SAMP] C-terminal glycine + H2O → 2 a [SAMP] C-terminal glycine + molybdopterin + 4 H+  (cytosol)
   Genes: UNPIN1027CG0020
Subsystem: protein SAMPylation and SAMP-mediated thiolation

1. RXN-18740
   an [E2 NEDD8-conjugating enzyme]-S-[NEDD8-protein]-yl-L-cysteine + a [cullin]-L-lysine → an [E2 NEDD8-conjugating enzyme]-L-cysteine + a [cullin]-N6-[NEDD8-protein]-yl-L-lysine + H+  (cytosol)
   Genes: (UNPIN0463CG0050) or (UNPIN0060CG0370)
2. NEDD8 activating enzyme
   an [E1 NEDD8-activating enzyme]-L-cysteine + a [NEDD8] C-terminal glycine + ATP → an [E1 NEDD8-activating enzyme]-S-[NEDD8 protein]-yl-L-cysteine + AMP + diphosphate  (cytosol)
   Genes: (UNPIN0030CG0220) or (UNPIN0133CG0150) or (UNPIN0386CG0210 and UNPIN3788CG0010)
Subsystem: protein NEDDylation

1. Hydroquinone:oxygen oxidoreductase
   2 hydroquinone + dioxygen → 2 1,4-benzoquinone + 2 H2O  (cytosol)
   Genes: UNPIN0056CG0410
Subsystem: firefly bioluminescence

1. RXN-19051
   Ni2+ + pyridin-1-ium-3,5-bisthiocarboxylate mononucleotide → pyridin-1-ium-3-thioamide-5-thiocarboxylate mononucleotide Ni pincer complex + 2 H+  (cytosol)
   Genes: UNPIN0021CG0210
Subsystem: nickel cofactor biosynthesis

1. RXN-19334
   2 cob(II)alamin-[corrinoid adenosyltranferase] + a [reduced flavoprotein] → 2 H+ + 2 cob(I)alamin-[corrinoid adenosyltranferase] + an [oxidized flavoprotein]  (cytosol)
2. RXN-19341
   2 cob(I)alamin + an [oxidized flavoprotein] + 2 H+ → 2 cob(II)alamin + a [reduced flavoprotein]  (cytosol)
Subsystem: adenosylcobalamin salvage from cobalamin

1. RXN-19338
   a [reduced flavoprotein] + 2 [corrinoid adenosyltranferase]-cob(II)inamide → an [oxidized flavoprotein] + 2 H+ + 2 [corrinoid adenosyltranferase]-cob(I)inamide  (cytosol)
Subsystem: adenosylcobinamide-GDP salvage from cobinamide I

1. RXN-19338
   a [reduced flavoprotein] + 2 [corrinoid adenosyltranferase]-cob(II)inamide → an [oxidized flavoprotein] + 2 H+ + 2 [corrinoid adenosyltranferase]-cob(I)inamide  (cytosol)
Subsystem: adenosylcobinamideGDP salvage from cobinamide II

1. diacylglycerol cholinephosphotransferase
   a 1-acyl,2-oleoyl-sn-glycerol + CDP-choline → a 1-acyl-2-oleoyl-sn-glycero-3-phosphocholine + CMP + H+  (cytosol)
   Genes: (UNPIN0847CG0010) or (UNPIN0057CG0250) or (UNPIN0373CG0160) or (UNPIN0089CG0140) or (UNPIN0057CG0250 and UNPIN0847CG0010)
Subsystem: ricinoleate biosynthesis

1. RXN-19544
   S-(6-hydroxy-4-methylhexan-4-yl)-L-cysteine + H2O → 3-methyl-3-sulfanylhexan-1-ol + pyruvate + ammonium  (cytosol)
   Genes: (UNPIN0139CG0090 and UNPIN1796CG0010) or (UNPIN0138CG0100) or (UNPIN0354CG0010)
Subsystem: S-(6-hydroxy-4-methylhexan-4-yl)-L-cysteinylglycine degradation

1. RXN-20400
   L-glutamate + (S)-2-aminobutanoate + ATP → γ-L-glutamyl-(S)-2-aminobutanoate + ADP + phosphate + H+  (cytosol)
   Genes: (UNPIN0058CG0290) or (UNPIN0199CG0140) or (UNPIN0058CG0290 and UNPIN0199CG0140)
2. RXN-20401
   glycine + γ-L-glutamyl-(S)-2-aminobutanoate + ATP → ophthalmate + ADP + phosphate + H+  (cytosol)
   Genes: (UNPIN0206CG0170) or (UNPIN0103CG0140)
Subsystem: ophthalmate biosynthesis

1. RXN-20481
   malonyl-CoA + a holo [BryU acyl-carrier protein] → coenzyme A + a malonyl-[BryU acyl-carrier protein]  (cytosol)
   Genes: (UNPIN0903CG0050) or (UNPIN0113CG0030)
2. RXN-20482
   malonyl-CoA + a holo [BryP acyl-carrier protein] → a malonyl-[BryP acyl-carrier protein] + coenzyme A  (cytosol)
   Genes: (UNPIN0903CG0050) or (UNPIN0113CG0030)
Subsystem: bryostatin biosynthesis

1. RXN-20490
   malonyl-CoA + a holo [PedD acyl-carrier protein] → coenzyme A + a malonyl-[PedD acyl-carrier protein]  (cytosol)
   Genes: (UNPIN0903CG0050) or (UNPIN0113CG0030)
2. RXN-20498
   malonyl-CoA + a holo [PedN acyl-carrier protein] → coenzyme A + a malonyl[PedN acyl-carrier protein]  (cytosol)
   Genes: (UNPIN0903CG0050) or (UNPIN0113CG0030)
Subsystem: pederin biosynthesis

1. RXN-20575
   anandamide + dioxygen → (15S)-hydroperoxyanandamide  (cytosol)
   Genes: (UNPIN0266CG0200 and UNPIN0461CG0010 and UNPIN3859CG0010 and UNPIN0073CG0210 and UNPIN0266CG0190 and UNPIN0275CG0010 and UNPIN0126CG0010 and UNPIN0073CG0240 and UNPIN2136CG0010 and UNPIN1872CG0020) or (UNPIN0266CG0190 and UNPIN2136CG0010 and UNPIN0266CG0200 and UNPIN0126CG0010) or (UNPIN0266CG0210 and UNPIN0458CG0010 and UNPIN2136CG0020 and UNPIN1872CG0010)
Subsystem: anandamide lipoxygenation

1. RXN-20900
   keto-D-fructose + L-lysine → N6-(D-glucosyl)-L-lysine + H2O  (cytosol)
Subsystem: fructosyllysine and glucosyllysine metabolism

1. RXN-21019
   arsenous acid + 3 glutathione → arsenic triglutathione + 3 H2O  (cytosol)
Subsystem: arsenite methylation (bacterial)

1. RXN-21286
   chlorophyllide a2 + phytyl diphosphate + H+ ⇌ chlorophyll a2 + diphosphate  (cytosol)
   Genes: UNPIN0031CG0050
Subsystem: chlorophyll a2 biosynthesis

1. RXN-21291
   chlorophyllide b2 + phytyl diphosphate + 2 H+ → chlorophyll b2 + diphosphate  (cytosol)
   Genes: (UNPIN0031CG0050) or (UNPIN0581CG0030)
Subsystem: chlorophyll b2 biosynthesis

1. L-Dehydroascorbate lactonohydrolase
   dehydroascorbate + H2O → 2,3-didehydro-L-gulonate  (cytosol)
Subsystem: L-ascorbate degradation V

1. RXN-21551
   phytate + Cu2+ → CuII-phytate  (cytosol)
Subsystem: cytidylyl copper-molybdenum cofactor biosynthesis

1. IscS
   L-cysteine + a [bis(guanylyl molybdopterin) cofactor chaperone]-L-cysteine → L-alanine + a [bis(guanylyl molybdopterin) cofactor chaperone]-S-sulfanyl-L-cysteine  (cytosol)
   Genes: (UNPIN0137CG0260) or (UNPIN0087CG0010) or (UNPIN0068CG0130) or (UNPIN0048CG0380) or (UNPIN0104CG0310)
Subsystem: bis(guanylyl molybdopterin) cofactor sulfurylation

1. RXN-21753
   coenzyme A + acrylate + ATP → acryloyl-CoA + diphosphate + AMP  (cytosol)
   Genes: UNPIN0126CG0260
Subsystem: acrylate degradation II

1. RXN-21765
   an oxidized electron-transfer flavoprotein + H+ + valproyl-CoA → (2E)-2-propylpent-2-enoyl-CoA + a reduced electron-transfer flavoprotein  (cytosol)
   Genes: UNPIN0963CG0020
Subsystem: valproate beta-oxidation

1. RXN-21778
   an O-(long-chain-acyl)-L-carnitine + coenzyme A → a long-chain fatty acyl-CoA + L-carnitine  (cytosol)
   Genes: (UNPIN0557CG0160) or (UNPIN0201CG0230) or (UNPIN0001CG1310)
2. RXN-9918
   a long-chain fatty acyl-CoA + L-carnitine → an O-(long-chain-acyl)-L-carnitine + coenzyme A  (cytosol)
   Genes: (UNPIN0201CG0230) or (UNPIN0557CG0160) or (UNPIN0001CG1310)
Subsystem: mitochondrial L-carnitine shuttle

1. RXN-21887
   UDP-α-D-galactose + α-D-GalNAc-(1→3)-α-D-GlcNAc-PP-Und → UDP + β-D-Gal-(1→3)-α-D-GalNAc-(1→3)-α-D-GlcNAc-PP-Und + H+  (cytosol)
   Genes: (UNPIN0031CG0240) or (UNPIN2148CG0020) or (UNPIN0029CG0280) or (UNPIN2148CG0010 and UNPIN0835CG0010) or (UNPIN2148CG0010 and UNPIN2148CG0020 and UNPIN0835CG0010) or (UNPIN0177CG0200)
Subsystem: Salmonella enterica serotype O:13 O antigen biosynthesis

1. RXN-22497
   2-amino-2'-deoxy-N6-[(2S)-succino]adenylate → dZMP + fumarate  (cytosol)
   Genes: UNPIN0429CG0150
2. RXN-22498
   ATP + dZMP → dZDP + ADP  (cytosol)
   Genes: (UNPIN0125CG0200) or (UNPIN0082CG0270)
Subsystem: dZTP biosynthesis

1. RXN-22606
   L-cysteine + fumarate → S-(2-succinyl)-L-cysteine  (cytosol)
Subsystem: S-(2-succinyl)-L-cysteine degradation

1. medium-chain fatty acid-CoA ligase
   crotonate + a soluble [acyl-carrier protein] + ATP → a crotonyl-[acp] + AMP + diphosphate  (cytosol)
   Genes: UNPIN0430CG0090
2. medium-chain fatty acid-CoA ligase
   (3R)-3-isocyanylbutanoate + a soluble [acyl-carrier protein] + ATP → a (3R)-3-isocyanylbutanoyl-[acp] + AMP + diphosphate  (cytosol)
   Genes: UNPIN0430CG0090
Subsystem: (3R)-N-[(2S)-1-hydroxy-6-[(3R)-3-isocyanobutanamido]hexan-2-yl]-3-isocyanobutanamide biosynthesis

1. RXN-22700
   L-cysteine + a [TusA]-L-cysteine → L-alanine + a [TusA sulfur-carrier protein]-S-sulfanyl-L-cysteine  (cytosol)
   Genes: (UNPIN0087CG0010) or (UNPIN0068CG0130) or (UNPIN0137CG0260) or (UNPIN0048CG0380) or (UNPIN0104CG0310)
2. RXN0-2023
   a uridine34 in tRNA + a [tRNA-uridine 2-sulfurtransferase]-S-sulfanyl-L-cysteine + ATP + a reduced two electron carrier → a 2-thiouridine34 in tRNA + a [tRNA-uridine 2-sulfurtransferase]-L-cysteine + AMP + diphosphate + an oxidized electron carrier + H+  (cytosol)
   Genes: UNPIN0690CG0060
Subsystem: tRNA-uridine 2-thiolation and selenation (bacteria)

1. 4-Hydroxy-4-carboxymethyl-2-oxoglutarate pyruvate-lyase
   2-hydroxy-4-oxobutane-1,2,4-tricarboxylate ⇌ pyruvate + oxaloacetate  (cytosol)
   Genes: (UNPIN0838CG0020 and UNPIN2483CG0020) or (UNPIN1323CG0020 and UNPIN0457CG0020)
Subsystem: gallate degradation II

1. 4-Hydroxy-4-carboxymethyl-2-oxoglutarate pyruvate-lyase
   2-hydroxy-4-oxobutane-1,2,4-tricarboxylate ⇌ pyruvate + oxaloacetate  (cytosol)
   Genes: (UNPIN0838CG0020 and UNPIN2483CG0020) or (UNPIN1323CG0020 and UNPIN0457CG0020)
Subsystem: methylgallate degradation

1. 4-Hydroxy-4-carboxymethyl-2-oxoglutarate pyruvate-lyase
   2-hydroxy-4-oxobutane-1,2,4-tricarboxylate ⇌ pyruvate + oxaloacetate  (cytosol)
   Genes: (UNPIN0838CG0020 and UNPIN2483CG0020) or (UNPIN1323CG0020 and UNPIN0457CG0020)
Subsystem: gallate degradation I

1. 3-Oxopropanoate:NAD+ oxidoreductase (decarboxylating,
   3-oxopropanoate + coenzyme A + NAD+ → acetyl-CoA + CO2 + NADH  (cytosol)
   Genes: (UNPIN0301CG0030) or (UNPIN0745CG0040) or (UNPIN1857CG0010) or (UNPIN0745CG0040 and UNPIN0745CG0030) or (UNPIN0745CG0030) or (UNPIN1636CG0020 and UNPIN0549CG0120 and UNPIN0247CG0070 and UNPIN0198CG0010 and UNPIN3364CG0010 and UNPIN0181CG0170 and UNPIN0624CG0010 and UNPIN1637CG0010 and UNPIN1381CG0020 and UNPIN0214CG0240 and UNPIN3087CG0010 and UNPIN1009CG0010 and UNPIN3392CG0010 and UNPIN2409CG0010 and UNPIN1209CG0010 and UNPIN0100CG0250 and UNPIN1609CG0010 and UNPIN1210CG0040 and UNPIN0792CG0020 and UNPIN1365CG0030 and UNPIN0297CG0300 and UNPIN1824CG0010 and UNPIN1167CG0010)
Subsystem: beta-alanine degradation I

1. 3-Oxopropanoate:NAD+ oxidoreductase (decarboxylating,
   3-oxopropanoate + coenzyme A + NAD+ → acetyl-CoA + CO2 + NADH  (cytosol)
   Genes: (UNPIN0301CG0030) or (UNPIN0745CG0040) or (UNPIN1857CG0010) or (UNPIN0745CG0040 and UNPIN0745CG0030) or (UNPIN0745CG0030) or (UNPIN1636CG0020 and UNPIN0549CG0120 and UNPIN0247CG0070 and UNPIN0198CG0010 and UNPIN3364CG0010 and UNPIN0181CG0170 and UNPIN0624CG0010 and UNPIN1637CG0010 and UNPIN1381CG0020 and UNPIN0214CG0240 and UNPIN3087CG0010 and UNPIN1009CG0010 and UNPIN3392CG0010 and UNPIN2409CG0010 and UNPIN1209CG0010 and UNPIN0100CG0250 and UNPIN1609CG0010 and UNPIN1210CG0040 and UNPIN0792CG0020 and UNPIN1365CG0030 and UNPIN0297CG0300 and UNPIN1824CG0010 and UNPIN1167CG0010)
Subsystem: beta-alanine degradation II

1. 3-Oxopropanoate:NAD+ oxidoreductase (decarboxylating,
   3-oxopropanoate + coenzyme A + NAD+ → acetyl-CoA + CO2 + NADH  (cytosol)
   Genes: (UNPIN0301CG0030) or (UNPIN0745CG0040) or (UNPIN1857CG0010) or (UNPIN0745CG0040 and UNPIN0745CG0030) or (UNPIN0745CG0030) or (UNPIN1636CG0020 and UNPIN0549CG0120 and UNPIN0247CG0070 and UNPIN0198CG0010 and UNPIN3364CG0010 and UNPIN0181CG0170 and UNPIN0624CG0010 and UNPIN1637CG0010 and UNPIN1381CG0020 and UNPIN0214CG0240 and UNPIN3087CG0010 and UNPIN1009CG0010 and UNPIN3392CG0010 and UNPIN2409CG0010 and UNPIN1209CG0010 and UNPIN0100CG0250 and UNPIN1609CG0010 and UNPIN1210CG0040 and UNPIN0792CG0020 and UNPIN1365CG0030 and UNPIN0297CG0300 and UNPIN1824CG0010 and UNPIN1167CG0010)
2. rxn02261
   3-hydroxypropanoyl-CoA + H2O → H+ + 3-hydroxypropanoate + coenzyme A  (cytosol)
   Genes: UNPIN0226CG0120
Subsystem: propanoyl-CoA degradation II

1. flavanone lyase (decyclizing)
   isoliquiritigenin → (2S)-liquiritigenin  (cytosol)
   Genes: UNPIN0892CG0030
Subsystem: echinatin biosynthesis

1. flavanone lyase (decyclizing)
   isoliquiritigenin → (2S)-liquiritigenin  (cytosol)
   Genes: UNPIN0892CG0030
Subsystem: isoflavonoid biosynthesis I

1. RXN-34
   L-canavanine + H2O → H+ + L-canaline + urea  (cytosol)
   Genes: UNPIN0125CG0120
Subsystem: canavanine degradation

1. RXN-3482
   pyruvate + hydroxylamine → pyruvic oxime + H2O  (cytosol)
Subsystem: ammonia oxidation III

1. Folatepolyglutamate(n)
   a tetrahydrofolate + H2O → L-glutamate + 5,6,7,8-tetrahydrofolate  (cytosol)
   Genes: UNPIN0042CG0080
Subsystem: glutamate removal from folates

1. RXN-4444
   a long-chain fatty alcohol + dioxygen → a long-chain fatty aldehyde + hydrogen peroxide  (cytosol)
   Genes: UNPIN0004CG0020
Subsystem: alkane oxidation

1. chlorophyllide-a:NADP+ oxidoreductase
   chlorophyllide a2 + NADPH + H+ → chlorophyllide a + NADP+  (cytosol)
   Genes: UNPIN0477CG0040 and UNPIN2744CG0010
2. RXN-8788
   bacteriochlorophyllide a + geranylgeranyl diphosphate + H+ → geranylgeranyl bacteriochlorophyllide a + diphosphate  (cytosol)
   Genes: UNPIN0031CG0050
Subsystem: bacteriochlorophyll a biosynthesis

1. chlorophyllide-a:NADP+ oxidoreductase
   chlorophyllide a2 + NADPH + H+ → chlorophyllide a + NADP+  (cytosol)
   Genes: UNPIN0477CG0040 and UNPIN2744CG0010
Subsystem: bacteriochlorophyll d biosynthesis

1. chlorophyllide-a:NADP+ oxidoreductase
   chlorophyllide a2 + NADPH + H+ → chlorophyllide a + NADP+  (cytosol)
   Genes: UNPIN0477CG0040 and UNPIN2744CG0010
2. chlorophyllide-a:phytyl-diphosphate phytyltransferase
   chlorophyllide a + phytyl diphosphate + H+ ⇌ chlorophyll a + diphosphate  (cytosol)
   Genes: UNPIN0031CG0050
Subsystem: chlorophyll a biosynthesis I

1. chlorophyllide-a:NADP+ oxidoreductase
   chlorophyllide a2 + NADPH + H+ → chlorophyllide a + NADP+  (cytosol)
   Genes: UNPIN0477CG0040 and UNPIN2744CG0010
Subsystem: bacteriochlorophyll e biosynthesis

1. chlorophyllide-a:NADP+ oxidoreductase
   chlorophyllide a2 + NADPH + H+ → chlorophyllide a + NADP+  (cytosol)
   Genes: UNPIN0477CG0040 and UNPIN2744CG0010
2. RXN-7663
   H+ + chlorophyllide a + geranylgeranyl diphosphate → geranylgeranyl chlorophyll a + diphosphate  (cytosol)
   Genes: (UNPIN0031CG0050) or (UNPIN0581CG0030)
Subsystem: chlorophyll a biosynthesis II

1. chlorophyllide-a:NADP+ oxidoreductase
   chlorophyllide a2 + NADPH + H+ → chlorophyllide a + NADP+  (cytosol)
   Genes: UNPIN0477CG0040 and UNPIN2744CG0010
Subsystem: bacteriochlorophyll c biosynthesis

1. diacylglycerol cholinephosphotransferase
   a 1,2-diacyl-sn-glycerol + CDP-choline ⇌ a phosphatidylcholine + CMP + H+  (cytosol)
   Genes: (UNPIN0847CG0010) or (UNPIN0057CG0250) or (UNPIN0089CG0140) or (UNPIN0373CG0160) or (UNPIN0057CG0250 and UNPIN0847CG0010)
Subsystem: diacylglycerol biosynthesis (PUFA enrichment in oilseed)

1. Nicotinamide ribonucleotide phosphohydrolase
   β-nicotinamide D-ribonucleotide + H2O → 1-(β-D ribofuranosyl)nicotinamide + phosphate  (cytosol)
   Genes: (UNPIN2174CG0040 and UNPIN0106CG0420) or (UNPIN1181CG0020 and UNPIN2748CG0010) or (UNPIN0036CG0160 and UNPIN0036CG0150 and UNPIN3779CG0010) or (UNPIN0053CG0430) or (UNPIN0042CG0210) or (UNPIN0036CG0150) or (UNPIN0223CG0210) or (UNPIN0106CG0420) or (UNPIN0073CG0300) or (UNPIN0180CG0350) or (UNPIN2174CG0040) or (UNPIN0551CG0030)
Subsystem: NAD salvage pathway III (to nicotinamide riboside)

1. rxn02261
   3-hydroxypropanoyl-CoA + H2O → H+ + 3-hydroxypropanoate + coenzyme A  (cytosol)
   Genes: UNPIN0226CG0120
2. 3-Oxopropanoate:NAD+ oxidoreductase (decarboxylating,
   3-oxopropanoate + coenzyme A + NAD(P)+ → acetyl-CoA + CO2 + NAD(P)H  (cytosol)
   Genes: (UNPIN0301CG0030) or (UNPIN0745CG0040 and UNPIN0745CG0030) or (UNPIN1857CG0010) or (UNPIN0745CG0040) or (UNPIN0745CG0030) or (UNPIN1636CG0020 and UNPIN0549CG0120 and UNPIN0247CG0070 and UNPIN0198CG0010 and UNPIN3364CG0010 and UNPIN0181CG0170 and UNPIN0624CG0010 and UNPIN1637CG0010 and UNPIN1381CG0020 and UNPIN0214CG0240 and UNPIN3087CG0010 and UNPIN1009CG0010 and UNPIN3392CG0010 and UNPIN2409CG0010 and UNPIN1209CG0010 and UNPIN0100CG0250 and UNPIN1609CG0010 and UNPIN1210CG0040 and UNPIN0792CG0020 and UNPIN1365CG0030 and UNPIN0297CG0300 and UNPIN1824CG0010 and UNPIN1167CG0010)
Subsystem: acrylate degradation

1. rxn05118
   4-aminobutanal ⇌ 1-pyrroline + H2O  (cytosol)
Subsystem: putrescine degradation IV

1. 2-Oxosuccinamate amidohydrolase
   2-oxosuccinamate + H2O → oxaloacetate + ammonium  (cytosol)
   Genes: (UNPIN1210CG0020) or (UNPIN0243CG0180) or (UNPIN0268CG0060) or (UNPIN0281CG0110) or (UNPIN0006CG0700)
Subsystem: L-asparagine degradation II

1. benzoyl-CoA:benzyl alcohol O-benzoyltransferase
   benzoyl-CoA + benzyl alcohol → benzylbenzoate + coenzyme A  (cytosol)
   Genes: UNPIN0002CG0350
Subsystem: volatile benzenoid biosynthesis I (ester formation)

1. benzoyl-CoA:benzyl alcohol O-benzoyltransferase
   benzoyl-CoA + benzyl alcohol → benzylbenzoate + coenzyme A  (cytosol)
   Genes: UNPIN0002CG0350
Subsystem: volatile esters biosynthesis (during fruit ripening)

1. benzoyl-CoA:benzyl alcohol O-benzoyltransferase
   benzoyl-CoA + benzyl alcohol → benzylbenzoate + coenzyme A  (cytosol)
   Genes: UNPIN0002CG0350
Subsystem: benzoate biosynthesis I (CoA-dependent, beta-oxidative)

1. benzoyl-CoA:benzyl alcohol O-benzoyltransferase
   benzoyl-CoA + benzyl alcohol → benzylbenzoate + coenzyme A  (cytosol)
   Genes: UNPIN0002CG0350
Subsystem: salicortin biosynthesis

1. 9-cis-epoxycarotenoid dioxygenase
   dioxygen + 9'-cis-neoxanthin → 2-cis,4-trans-xanthoxin + (3S,5R,6R)-3,5-dihydroxy-6,7-didehydro-5,6-dihydro-12'-apo-β-caroten-12'-al  (cytosol)
   Genes: UNPIN0836CG0030 and UNPIN0836CG0010
Subsystem: abscisic acid biosynthesis

1. RXN-7421
   S-adenosyl-L-methionine + a [phospholipid]-oleate → a [phospholipid]-9,10-methyleneoctadecanoate + S-adenosyl-L-homocysteine + H+  (cytosol)
   Genes: (UNPIN0492CG0050) or (UNPIN0012CG0540)
Subsystem: sterculate biosynthesis

1. RXN-761
   ADP-α-D-glucose + D-glucopyranose 6-phosphate → α,α-trehalose 6-phosphate + ADP + H+  (cytosol)
   Genes: (UNPIN1165CG0030) or (UNPIN0188CG0230) or (UNPIN0048CG0230) or (UNPIN0062CG0270) or (UNPIN0062CG0270 and UNPIN0048CG0230)
2. Trehalose-6-phosphate phosphohydrolase
   α,α-trehalose 6-phosphate + H2O → α,α-trehalose + phosphate  (cytosol)
   Genes: (UNPIN0006CG0530) or (UNPIN0048CG0230) or (UNPIN0062CG0270) or (UNPIN1165CG0030) or (UNPIN2021CG0010) or (UNPIN0188CG0230) or (UNPIN0509CG0030) or (UNPIN0066CG0320) or (UNPIN0066CG0330) or (UNPIN0062CG0270 and UNPIN0048CG0230) or (UNPIN0901CG0080)
Subsystem: trehalose biosynthesis II